Organism: Hordeum vulgare
Source: MapMan bin assignment (PLAZA 5.0)

Genes assigned to this bin (2):
- Horvu_MOREX_1H01G544700
- Horvu_MOREX_5H01G320400

MapMan bin: Cell cycle organisation > cytokinesis > cell-plate formation > SNARE cell-plate vesicle fusion complex > Qc-SNARE component SYP71
Identifier: 13.4.2.3.3
Parent bin: Cell cycle organisation > cytokinesis > cell-plate formation > SNARE cell-plate vesicle fusion complex
